(3S)-linalool biosynthesis

Organism: Dianthus caryophyllus
Source: CarnationCyc enzyme list, placed on PMN pathways by enzyme name (computationally predicted pathway/genome database)

Identifier: PWY-7141
Synonyms: (S)-linalool biosynthesis; S-(+)-linalool biosynthesis
Pathway class: Aroma Compound Biosynthesis; Linalool Biosynthesis
Linked pathways: prenyl diphosphate -> mevalonate pathway I
Expected taxonomic range: Eukaryota
Expected taxonomic range: Eukaryota
References: PMID 15031409, 17440821, 15668008, 21488169, 11848932, 7864636, 20675444

Summary (from the reference record of this pathway):
General Background Linalool (3,7-dimethyl-1,6-octadien-3-ol), also spelt linaloöl) is an acyclic monoterpene alcohol with a pleasant fragrance associated with a diverse array of plants [PMID 7522061]. It is found in lavender, bergamot, jasmine, basil, rosemary, sage, star-anise, cinnamon, clove, nutmeg, coriander, cardamom, ginger, black pepper and mandarin, and is one of the three terpene compounds principally responsible for Muscat aroma. Linalool is a primary compound in floral scent research. Both enantiomeric forms, (3R)-linalool and (3S)-linalool, occur in nature. Linalool is involved as an attractant in plant interactions with pollinators, herbivores and parasitoids. It has also been shown to be induced by artificial wounding and by jasmonic acid [PMID 17440821]. The de novo synthesis of linalool has been demonstrated in floral tissues [PMID 17440821], barks and roots. Junipers, dicots and monocots emit linalool along with other monoterpenoids. Even though fungi typically do not produce monoterpenes, the de novo synthesis of linalool was demonstrate in some fungi, including the wine yeast strain, Saccharomyces cerevisiae M522, in the absence of grape derived precursors [PMID 15668008]. Recently, it has been demonstrated that linalool is a potent precursor for an advanced biofuel. It can be chemically converted to 1-methyl-cyclopent-2-enol and isobutylene. Dehydration of the alcohol gives rise to methylcyclopentadiene dimers which can be converted into a high density fuel [PMID 21488169]. About this Pathway This pathway naturally occurs in the plant Clarkia breweri, which produces a variety of terpenoids, with (3S)-linalool being a predominant one. GPP synthase (GPPS) catalyzes the synthesis of the C10 monoterpene geranyl diphosphate (GPP) from the C5 compounds isopentenyl diphosphate and dimethylallyl diphosphate [PMID 11848932]. A cDNA encoding the small subunit of the enzyme was isolated from Clarkia breweri and shown to have 45% amino acid sequence identity to the Mentha x piperita GPPS small subunit (GPPS.SSU) [PMID 15031409]. When the Clarkia breweri small subunit was coexpressed with the large subunit of GPPS from Mentha x piperita, it demonstrated geranyl diphosphate synthase activity in vitro [PMID 15031409]. The gene encoding the large subunit of the enzyme has not yet been isolated from Clarkia breweri. (3S)-linalool is produced in a single step from geranylpyrophosphate (GPP) by the monomeric enzyme EC 4.2.3.25, S-linalool synthase (LIS) [PMID 7864636]. LIS activity is detected only in floral tissues of the plant. The pathway was engineered in Saccharomyces cerevisiae to promote the production of (3S)-linalool for commercial purposes. The HMG genes were mutated in Saccharomyces cerevisiae to increase flux through the mevalonate pathway, giving rise to a higher yield of the precursor geranyl diphosphate. The Clarkia breweri Lis gene was simultaneously introduced to produce (S)-linalool synthase which led to enhanced synthesis of (3S)-linalool in yeast [PMID 20675444].

Reactions in order:
1. prenyl diphosphate + 3-methylbut-3-en-1-yl diphosphate => geranyl diphosphate + diphosphate (EC 2.5.1.1; GPPSYN-RXN)
   enzyme: geranyl diphosphate synthase, encoded by DCA26013, DCA3830, DCA3831, DCA55715, DCA39922, DCA45912, DCA45997, DCA46147, DCA3140, DCA853, DCA41147
2. geranyl diphosphate + H2O => (3S)-linalool + diphosphate (EC 4.2.3.25; 4.2.3.25-RXN)
   enzyme: (3S)-linalool synthase, encoded by DCA50123, DCA50127, DCA50129, DCA50131, DCA18654, DCA19518, DCA51915

Genes (18): DCA26013, DCA3830, DCA3831, DCA55715, DCA39922, DCA45912, DCA45997, DCA46147, DCA3140, DCA853, DCA41147, DCA50123, DCA50127, DCA50129, DCA50131, DCA18654, DCA19518, DCA51915
